MapMan bin: Cell cycle organisation > cell cycle control > cyclin-dependent regulation > cyclin-dependent protein kinase complex > scaffolding component CKS
Species: Pisum sativum
Database: MapMan bin assignment (PLAZA 5.0)
Identifier: 13.1.1.2.8
Parent bin: Cell cycle organisation > cell cycle control > cyclin-dependent regulation > cyclin-dependent protein kinase complex

Genes assigned to this bin (1):
- Psat0ss2518g0280
